Protein glycosylation in Turnix velox

Class: Protein modification. Proteins placed by automatic annotation (unreviewed entries).

Member: alpha-1,3-mannosyl-glycoprotein 2-beta-N-acetylglucosaminyltransferase (EC 2.4.1.101). Genes: Mgat1 (TURVEL_R13596, A0A7L3M4Y7)
  N(4)-(alpha-D-Man-(1->3)-[alpha-D-Man-(1->3)-[alpha-D-Man-(1->6)]-alpha-D-Man-(1->6)]-beta-D-Man-(1->4)-beta-D-GlcNAc-(1->4)-beta-D-GlcNAc)-L-asparaginyl-[protein] (N-glucan mannose isomer 5A1,2) + UDP-N-acetyl-alpha-D-glucosamine = N(4)-{beta-D-GlcNAc-(1->2)-alpha-D-Man-(1->3)-[alpha-D-Man-(1->3)-[alpha-D-Man-(1->6)]-alpha-D-Man-(1->6)]-beta-D-Man-(1->4)-beta-D-GlcNAc-(1->4)-beta-D-GlcNAc}-L-asparaginyl-[protein] + UDP + H(+) [RHEA:11456]
Member: D-ribitol-5-phosphate cytidylyltransferase (EC 2.7.7.40). Genes: Ispd (TURVEL_R12450, A0A7L3LBA6)
  D-ribitol 5-phosphate + CTP + H(+) = CDP-L-ribitol + diphosphate [RHEA:12456]
  D-ribulose 5-phosphate + CTP + H(+) = CDP-D-ribulose + diphosphate [RHEA:53612]
  D-ribose 5-phosphate + CTP + H(+) = CDP-D-ribose + diphosphate [RHEA:53872]
Member: glycoprotein 6-alpha-L-fucosyltransferase (EC 2.4.1.68). Genes: Fut8 (TURVEL_R11877, A0A7L3L6M8)
  N(4)-{beta-D-GlcNAc-(1->2)-alpha-D-Man-(1->3)-[beta-D-GlcNAc-(1->2)-alpha-D-Man-(1->6)]-beta-D-Man-(1->4)-beta-D-GlcNAc-(1->4)-beta-D-GlcNAc}-L-asparaginyl-[protein] + GDP-beta-L-fucose = an N(4)-{beta-D-GlcNAc-(1->2)-alpha-D-Man-(1->3)-[beta-D-GlcNAc-(1->2)-alpha-D-Man-(1->6)]-beta-D-Man-(1->4)-beta-D-GlcNAc-(1->4)-[alpha-L-Fuc-(1->6)]-beta-D-GlcNAc}-L-asparaginyl-[protein] + GDP + H(+) [RHEA:12985]
Member: UDP-N-acetylglucosamine--dolichyl-phosphate N-acetylglucosaminephosphotransferase (EC 2.7.8.15). Genes: Dpagt1 (TURVEL_R06802, A0A7L3LX37)
  a di-trans,poly-cis-dolichyl phosphate + UDP-N-acetyl-alpha-D-glucosamine = an N-acetyl-alpha-D-glucosaminyl-diphospho-di-trans,poly-cis-dolichol + UMP [RHEA:13289]
Member: dolichyldiphosphatase (EC 3.6.1.43). Genes: Dolpp1 (TURVEL_R09908, A0A7L3L8Z3)
  a di-trans,poly-cis-dolichyl diphosphate + H2O = a di-trans,poly-cis-dolichyl phosphate + phosphate + H(+) [RHEA:14385]
Member: xylosylprotein 4-beta-galactosyltransferase (EC 2.4.1.133). Genes: B4galt7 (TURVEL_R05647, A0A7L3L351)
  3-O-(beta-D-xylosyl)-L-seryl-[protein] + UDP-alpha-D-galactose = 3-O-(beta-D-galactosyl-(1->4)-beta-D-xylosyl)-L-seryl-[protein] + UDP + H(+) [RHEA:15297]
Member: N-acetylgalactosaminide beta-1,3-galactosyltransferase (EC 2.4.1.122). Genes: C1galt1 (TURVEL_R03225, A0A7L3L8K1)
  an N-acetyl-alpha-D-galactosaminyl derivative + UDP-alpha-D-galactose = a beta-D-galactosyl-(1->3)-N-acetyl-alpha-D-galactosaminyl derivative + UDP + H(+) [RHEA:15621]
Member: alpha-1,6-mannosyl-glycoprotein 6-beta-N-acetylglucosaminyltransferase (EC 2.4.1.155). Genes: Mgat5 (TURVEL_R08495, A0A7L3LIY7), Mgat5b (TURVEL_R11564, A0A7L3LT61)
  N(4)-{beta-D-GlcNAc-(1->2)-[beta-D-GlcNAc-(1->4)]-alpha-D-Man-(1->3)-[beta-D-GlcNAc-(1->2)-alpha-D-Man-(1->6)]-beta-D-Man-(1->4)-beta-D-GlcNAc-(1->4)-beta-D-GlcNAc}-L-asparaginyl-[protein] + UDP-N-acetyl-alpha-D-glucosamine = N(4)-{beta-D-GlcNAc-(1->2)-[beta-D-GlcNAc-(1->4)]-alpha-D-Man-(1->3)-[beta-D-GlcNAc-(1->2)-[beta-D-GlcNAc-(1->6)]-alpha-D-Man-(1->6)]-beta-D-Man-(1->4)-beta-D-GlcNAc-(1->4)-beta-D-GlcNAc}-L-asparaginyl-[protein] + UDP + H(+) [RHEA:16921]
Member: N-acetyllactosamine synthase (EC 2.4.1.90). Genes: B4galt2 (TURVEL_R01617, A0A7L3LF10), B4galt4 (TURVEL_R07012, A0A7L3LFL6), B4galt1 (TURVEL_R01786, A0A7L3LLP6)
  N-acetyl-D-glucosamine + UDP-alpha-D-galactose = beta-D-galactosyl-(1->4)-N-acetyl-D-glucosamine + UDP + H(+) [RHEA:17745]
Member: dolichyl-phosphate beta-D-mannosyltransferase (EC 2.4.1.83). Genes: Dpm1 (TURVEL_R10968, A0A7L3LD79)
  a di-trans,poly-cis-dolichyl phosphate + GDP-alpha-D-mannose = a di-trans,poly-cis-dolichyl beta-D-mannosyl phosphate + GDP [RHEA:21184]
Member: dolichyl-diphosphooligosaccharide--protein glycotransferase (EC 2.4.99.18). Genes: Stt3a (TURVEL_R10516, A0A7L3L2K9), Stt3b (TURVEL_R03767, A0A7L3LR04)
  a di-trans,poly-cis-dolichyl diphosphooligosaccharide + L-asparaginyl-[protein] = N(4)-(oligosaccharide-(1->4)-N-acetyl-beta-D-glucosaminyl-(1->4)-N-acetyl-beta-D-glucosaminyl)-L-asparaginyl-[protein] + a di-trans,poly-cis-dolichyl diphosphate + H(+) [RHEA:22980]
Member: galactosylgalactosylxylosylprotein 3-beta-glucuronosyltransferase (EC 2.4.1.135). Genes: B3gat1_0 (TURVEL_R00190, A0A7L3LE57), B3gat1_1 (TURVEL_R01898, A0A7L3LYS2), B3gat2 (TURVEL_R03329, A0A7L3M0K5)
  3-O-(beta-D-galactosyl-(1->3)-beta-D-galactosyl-(1->4)-beta-D-xylosyl)-L-seryl-[protein] + UDP-alpha-D-glucuronate = 3-O-(beta-D-GlcA-(1->3)-beta-D-Gal-(1->3)-beta-D-Gal-(1->4)-beta-D-Xyl)-L-seryl-[protein] + UDP + H(+) [RHEA:24168]
Member: GDP-Man:Man2GlcNAc2-PP-dolichol alpha-1,6-mannosyltransferase (EC 2.4.1.257); GDP-Man:Man1GlcNAc2-PP-dolichol alpha-1,3-mannosyltransferase (EC 2.4.1.132). Genes: Alg2 (TURVEL_R00952, A0A7L3LKI3)
  an alpha-D-Man-(1->3)-beta-D-Man-(1->4)-beta-D-GlcNAc-(1->4)-alpha-D-GlcNAc-diphospho-di-trans,poly-cis-dolichol + GDP-alpha-D-mannose = an alpha-D-Man-(1->3)-[alpha-D-Man-(1->6)]-beta-D-Man-(1->4)-beta-D-GlcNAc-(1->4)-alpha-D-GlcNAc-diphospho-di-trans,poly-cis-dolichol + GDP + H(+) [RHEA:29519]
  a beta-D-Man-(1->4)-beta-D-GlcNAc-(1->4)-alpha-D-GlcNAc-diphospho-di-trans,poly-cis-dolichol + GDP-alpha-D-mannose = an alpha-D-Man-(1->3)-beta-D-Man-(1->4)-beta-D-GlcNAc-(1->4)-alpha-D-GlcNAc-diphospho-di-trans,poly-cis-dolichol + GDP + H(+) [RHEA:29515]
  a beta-D-Man-(1->4)-beta-D-GlcNAc-(1->4)-alpha-D-GlcNAc-diphospho-di-trans,poly-cis-dolichol + GDP-alpha-D-mannose = an alpha-D-Man-(1->6)-beta-D-Man-(1->4)-beta-D-GlcNAc-(1->4)-alpha-D-GlcNAc-diphospho-di-trans,poly-cis-dolichol + GDP + H(+) [RHEA:79023]
  an alpha-D-Man-(1->6)-beta-D-Man-(1->4)-beta-D-GlcNAc-(1->4)-alpha-D-GlcNAc-diphospho-di-trans,poly-cis-dolichol + GDP-alpha-D-mannose = an alpha-D-Man-(1->3)-[alpha-D-Man-(1->6)]-beta-D-Man-(1->4)-beta-D-GlcNAc-(1->4)-alpha-D-GlcNAc-diphospho-di-trans,poly-cis-dolichol + GDP + H(+) [RHEA:79027]
Member: GDP-Man:Man3GlcNAc2-PP-dolichol alpha-1,2-mannosyltransferase (EC 2.4.1.131). Genes: Alg11 (TURVEL_R12437, A0A7L3LFN1)
  an alpha-D-Man-(1->3)-[alpha-D-Man-(1->6)]-beta-D-Man-(1->4)-beta-D-GlcNAc-(1->4)-alpha-D-GlcNAc-diphospho-di-trans,poly-cis-dolichol + 2 GDP-alpha-D-mannose = an alpha-D-Man-(1->2)-alpha-D-Man-(1->2)-alpha-D-Man-(1->3)-[alpha-D-Man-(1->6)]-beta-D-Man-(1->4)-beta-D-GlcNAc-(1->4)-alpha-D-GlcNAc-diphospho-di-trans,poly-cis-dolichol + 2 GDP + 2 H(+) [RHEA:29523]
Member: dolichyl-P-Man:Man5GlcNAc2-PP-dolichol alpha-1,3-mannosyltransferase (EC 2.4.1.258). Genes: Alg3 (TURVEL_R05062, A0A7L3M1X6)
  an alpha-D-Man-(1->2)-alpha-D-Man-(1->2)-alpha-D-Man-(1->3)-[alpha-D-Man-(1->6)]-beta-D-Man-(1->4)-beta-D-GlcNAc-(1->4)-alpha-D-GlcNAc-diphospho-di-trans,poly-cis-dolichol + a di-trans,poly-cis-dolichyl beta-D-mannosyl phosphate = an alpha-D-Man-(1->2)-alpha-D-Man-(1->2)-alpha-D-Man-(1->3)-[alpha-D-Man-(1->3)-alpha-D-Man-(1->6)]-beta-D-Man-(1->4)-beta-D-GlcNAc-(1->4)-alpha-D-GlcNAc-diphospho-di-trans,poly-cis-dolichol + a di-trans,poly-cis-dolichyl phosphate + H(+) [RHEA:29527]
Member: dolichyl-P-Man:Man7GlcNAc2-PP-dolichol alpha-1,6-mannosyltransferase (EC 2.4.1.260). Genes: Alg12 (TURVEL_R01139, A0A7L3LKE2)
  an alpha-D-Man-(1->2)-alpha-D-Man-(1->2)-alpha-D-Man-(1->3)-[alpha-D-Man-(1->2)-alpha-D-Man-(1->3)-alpha-D-Man-(1->6)]-beta-D-Man-(1->4)-beta-D-GlcNAc-(1->4)-alpha-D-GlcNAc-diphospho-di-trans,poly-cis-dolichol + a di-trans,poly-cis-dolichyl beta-D-mannosyl phosphate = an alpha-D-Man-(1->2)-alpha-D-Man-(1->2)-alpha-D-Man-(1->3)-[alpha-D-Man-(1->2)-alpha-D-Man-(1->3)-[alpha-D-Man-(1->6)]-alpha-D-Man-(1->6)]-beta-D-Man-(1->4)-beta-D-GlcNAc-(1->4)-alpha-D-GlcNAc-diphospho-di-trans,poly-cis-dolichol + a di-trans,poly-cis-dolichyl phosphate + H(+) [RHEA:29535]
Member: dolichyl-P-Glc:Man9GlcNAc2-PP-dolichol alpha-1,3-glucosyltransferase (EC 2.4.1.267). Genes: Alg6 (TURVEL_R02879, A0A7L3LPS4)
  an alpha-D-Man-(1->2)-alpha-D-Man-(1->2)-alpha-D-Man-(1->3)-[alpha-D-Man-(1->2)-alpha-D-Man-(1->3)-[alpha-D-Man-(1->2)-alpha-D-Man-(1->6)]-alpha-D-Man-(1->6)]-beta-D-Man-(1->4)-beta-D-GlcNAc-(1->4)-alpha-D-GlcNAc-diphospho-di-trans,poly-cis-dolichol + a di-trans,poly-cis-dolichyl beta-D-glucosyl phosphate = an alpha-D-Glc-(1->3)-alpha-D-Man-(1->2)-alpha-D-Man-(1->2)-alpha-D-Man-(1->3)-[alpha-D-Man-(1->2)-alpha-D-Man-(1->3)-[alpha-D-Man-(1->2)-alpha-D-Man-(1->6)]-alpha-D-Man-(1->6)]-beta-D-Man-(1->4)-beta-D-GlcNAc-(1->4)-alpha-D-GlcNAc-diphospho-di-trans,poly-cis-dolichol + a di-trans,poly-cis-dolichyl phosphate + H(+) [RHEA:30635]
Member: glucosylceramide beta-1,4-galactosyltransferase (EC 2.4.1.274). Genes: B4galt6 (TURVEL_R05795, A0A7L3L1U8), B4galt5 (TURVEL_R11242, A0A7L3LWB7)
  a beta-D-glucosyl-(1<->1')-N-acylsphing-4-enine + UDP-alpha-D-galactose = a beta-D-Gal-(1->4)-beta-D-Glc-(1<->1)-Cer(d18:1(4E)) + UDP + H(+) [RHEA:31495]
Member: protein O-mannose beta-1,4-N-acetylglucosaminyltransferase (EC 2.4.1.312). Genes: Pomgnt2 (TURVEL_R11866, A0A7L3LU51)
  3-O-(alpha-D-mannosyl)-L-threonyl-[protein] + UDP-N-acetyl-alpha-D-glucosamine = 3-O-(N-acetyl-beta-D-glucosaminyl-(1->4)-alpha-D-mannosyl)-L-threonyl-[protein] + UDP + H(+) [RHEA:37663]
Member: polypeptide N-acetylgalactosaminyltransferase (EC 2.4.1.41). Genes: Galnt16 (TURVEL_R00769, A0A7L3LGU8), Galnt14 (TURVEL_R02003, A0A7L3LJM4), Galnt2 (TURVEL_R11133, A0A7L3LUM9), Galnt10 (TURVEL_R00182, A0A7L3LUU5), Galnt3 (TURVEL_R07211, A0A7L3M0D9)
  L-threonyl-[protein] + UDP-N-acetyl-alpha-D-galactosamine = a 3-O-[N-acetyl-alpha-D-galactosaminyl]-L-threonyl-[protein] + UDP + H(+) [RHEA:52424]
  L-seryl-[protein] + UDP-N-acetyl-alpha-D-galactosamine = a 3-O-[N-acetyl-alpha-D-galactosaminyl]-L-seryl-[protein] + UDP + H(+) [RHEA:23956]
Member: ditrans,polycis-polyprenyl diphosphate synthase [(2E,6E)-farnesyl diphosphate specific] (EC 2.5.1.87). Genes: Nus1 (TURVEL_R03687, A0A7L3LCN2)
  n isopentenyl diphosphate + (2E,6E)-farnesyl diphosphate = a di-trans,poly-cis-polyprenyl diphosphate + n diphosphate [RHEA:53008]
Member: dolichyl-phosphate-mannose--protein mannosyltransferase (EC 2.4.1.109). Genes: Pomt1 (TURVEL_R10558, A0A7L3LKI7)
  a di-trans,poly-cis-dolichyl beta-D-mannosyl phosphate + L-threonyl-[protein] = 3-O-(alpha-D-mannosyl)-L-threonyl-[protein] + a di-trans,poly-cis-dolichyl phosphate + H(+) [RHEA:53396]
  a di-trans,poly-cis-dolichyl beta-D-mannosyl phosphate + L-seryl-[protein] = 3-O-(alpha-D-mannosyl)-L-seryl-[protein] + a di-trans,poly-cis-dolichyl phosphate + H(+) [RHEA:17377]
Member. Genes: Pomgnt1 (TURVEL_R11947, A0A7L3LN77)
  3-O-(alpha-D-mannosyl)-L-threonyl-[protein] + UDP-N-acetyl-alpha-D-glucosamine = 3-O-(N-acetyl-beta-D-glucosaminyl-(1->2)-alpha-D-mannosyl)-L-threonyl-[protein] + UDP + H(+) [RHEA:54128]
Member. Genes: Fut7 (TURVEL_R04357, A0A7L3LH11)
  an N-acetyl-alpha-neuraminyl-(2->3)-beta-D-galactosyl-(1->4)-N-acetyl-beta-D-glucosaminyl derivative + GDP-beta-L-fucose = an alpha-Neu5Ac-(2->3)-beta-D-Gal-(1->4)-[alpha-L-Fuc-(1->3)]-beta-D-GlcNAc derivative + GDP + H(+) [RHEA:56076]
Member: 4-galactosyl-N-acetylglucosaminide 3-alpha-L-fucosyltransferase (EC 2.4.1.152). Genes: Fut9 (TURVEL_R13529, A0A7L3LYY3)
  an N-acetyl-alpha-neuraminyl-(2->3)-beta-D-galactosyl-(1->4)-N-acetyl-beta-D-glucosaminyl derivative + GDP-beta-L-fucose = an alpha-Neu5Ac-(2->3)-beta-D-Gal-(1->4)-[alpha-L-Fuc-(1->3)]-beta-D-GlcNAc derivative + GDP + H(+) [RHEA:56076]
  a beta-D-galactosyl-(1->4)-N-acetyl-beta-D-glucosaminyl derivative + GDP-beta-L-fucose = a beta-D-galactosyl-(1->4)-[alpha-L-fucosyl-(1->3)]-N-acetyl-beta-D-glucosaminyl derivative + GDP + H(+) [RHEA:14257]
  a neolactoside nLc4Cer + GDP-beta-L-fucose = a neolactoside III(3)-alpha-Fuc-nLc4Cer + GDP + H(+) [RHEA:48376]
  an alpha-Neu5Ac-(2->3)-beta-D-Gal-(1->4)-beta-D-GlcNAc-(1->3)-beta-D-Gal-(1->4)-beta-D-GlcNAc derivative + GDP-beta-L-fucose = an alpha-Neu5Ac-(2->3)-beta-D-Gal-(1->4)-beta-D-GlcNAc-(1->3)-beta-D-Gal-(1->4)-[alpha-L-Fuc-(1->3)]-beta-D-GlcNAc derivative + GDP + H(+) [RHEA:68044]
  alpha-N-glycoloylneuraminosyl-(2->3)-beta-D-galactosyl-(1->4)-N-acetyl-beta-D-glucosaminyl-(1->3)-beta-D-galactosyl-(1->4)-N-acetyl-beta-D-glucosaminyl-(1->3)-beta-D-galactosyl-(1->4)-beta-D-glucosyl-(1<->1')-ceramide + GDP-beta-L-fucose = alpha-N-glycoloylneuraminosyl-(2->3)-beta-D-galactosyl-(1->4)-N-acetyl-beta-D-glucosaminyl-(1->3)-beta-D-galactosyl-(1->4)-[alpha-L-fucosyl-(1->3)]-N-acetyl-beta-D-glucosaminyl-(1->3)-beta-D-galactosyl-(1->4)-beta-D-glucosyl-(1<->1')-ceramide + GDP + H(+) [RHEA:48388]
  alpha-D-galactosyl-(1->3)-beta-D-galactosyl-(1->4)-N-acetyl-beta-D-glucosaminyl-(1->3)-beta-D-galactosyl-(1->4)-beta-D-glucosyl-(1<->1')-ceramide + GDP-beta-L-fucose = a neolactoside IV(3)-alpha-Gal,III(3)-alpha-Fuc-nLc4Cer + GDP + H(+) [RHEA:48380]
  beta-D-Gal-(1->4)-beta-D-GlcNAc-(1->3)-beta-D-Gal-(1->4)-D-Glc + GDP-beta-L-fucose = beta-D-Gal-(1->4)-[alpha-L-Fuc-(1->3)]-beta-D-GlcNAc-(1->3)-beta-D-Gal-(1->4)-D-Glc + GDP + H(+) [RHEA:77187]
  an alpha-L-Fuc-(1->2)-beta-D-Gal-(1->4)-beta-D-GlcNAc derivative + GDP-beta-L-fucose = an alpha-L-Fuc-(1->2)-beta-D-Gal-(1->4)-[alpha-L-Fuc-(1->3)]-beta-D-GlcNAc derivative + GDP + H(+) [RHEA:77191]
Member: 4-galactosyl-N-acetylglucosaminide 3-alpha-L-fucosyltransferase (EC 2.4.1.152); 3-galactosyl-N-acetylglucosaminide 4-alpha-L-fucosyltransferase (EC 2.4.1.65). Genes: Fut6 (TURVEL_R04025, A0A7L3LN88)
  an N-acetyl-alpha-neuraminyl-(2->3)-beta-D-galactosyl-(1->4)-N-acetyl-beta-D-glucosaminyl derivative + GDP-beta-L-fucose = an alpha-Neu5Ac-(2->3)-beta-D-Gal-(1->4)-[alpha-L-Fuc-(1->3)]-beta-D-GlcNAc derivative + GDP + H(+) [RHEA:56076]
  a beta-D-galactosyl-(1->4)-N-acetyl-beta-D-glucosaminyl derivative + GDP-beta-L-fucose = a beta-D-galactosyl-(1->4)-[alpha-L-fucosyl-(1->3)]-N-acetyl-beta-D-glucosaminyl derivative + GDP + H(+) [RHEA:14257]
  an alpha-Neu5Ac-(2->3)-beta-D-Gal-(1->4)-beta-D-GlcNAc-(1->3)-beta-D-Gal-(1->4)-[alpha-L-Fuc-(1->3)]-beta-D-GlcNAc derivative + GDP-beta-L-fucose = an alpha-Neu5Ac-(2->3)-beta-D-Gal-(1->4)-[alpha-L-Fuc-(1->3)]-beta-D-GlcNAc-(1->3)-beta-D-Gal-(1->4)-[alpha-L-Fuc-(1->3)]-beta-D-GlcNAc derivative + GDP + H(+) [RHEA:52864]
  beta-D-galactosyl-(1->4)-N-acetyl-D-glucosamine + GDP-beta-L-fucose = beta-D-galactosyl-(1->4)-[alpha-L-fucosyl-(1->3)]-N-acetyl-D-glucosamine + GDP + H(+) [RHEA:62824]
  a beta-D-galactosyl-(1->3)-N-acetyl-beta-D-glucosaminyl derivative + GDP-beta-L-fucose = a beta-D-galactosyl-(1->3)-[alpha-L-fucosyl-(1->4)]-N-acetyl-beta-D-glucosaminyl derivative + GDP + H(+) [RHEA:23628]
  an alpha-Neu5Ac-(2->3)-beta-D-Gal-(1->3)-D-GlcNAc derivative + GDP-beta-L-fucose = an alpha-Neu5Ac-(2->3)-beta-D-Gal-(1->3)-[alpha-L-Fuc-(1->4)]-beta-D-GlcNAc derivative + GDP + H(+) [RHEA:62904]
Member: 4-galactosyl-N-acetylglucosaminide 3-alpha-L-fucosyltransferase (EC 2.4.1.152). Genes: Fut4 (TURVEL_R10782, A0A7L3L935)
  an N-acetyl-alpha-neuraminyl-(2->3)-beta-D-galactosyl-(1->4)-N-acetyl-beta-D-glucosaminyl derivative + GDP-beta-L-fucose = an alpha-Neu5Ac-(2->3)-beta-D-Gal-(1->4)-[alpha-L-Fuc-(1->3)]-beta-D-GlcNAc derivative + GDP + H(+) [RHEA:56076]
  a beta-D-galactosyl-(1->4)-N-acetyl-beta-D-glucosaminyl derivative + GDP-beta-L-fucose = a beta-D-galactosyl-(1->4)-[alpha-L-fucosyl-(1->3)]-N-acetyl-beta-D-glucosaminyl derivative + GDP + H(+) [RHEA:14257]
  an alpha-Neu5Ac-(2->3)-beta-D-Gal-(1->4)-beta-D-GlcNAc-(1->3)-beta-D-Gal-(1->4)-beta-D-GlcNAc derivative + GDP-beta-L-fucose = an alpha-Neu5Ac-(2->3)-beta-D-Gal-(1->4)-beta-D-GlcNAc-(1->3)-beta-D-Gal-(1->4)-[alpha-L-Fuc-(1->3)]-beta-D-GlcNAc derivative + GDP + H(+) [RHEA:68044]
  an alpha-Neu5Ac-(2->3)-beta-D-Gal-(1->4)-beta-D-GlcNAc6S derivative + GDP-beta-L-fucose = an alpha-Neu5Ac-(2->3)-beta-D-Gal-(1->4)-[alpha-L-Fuc-(1->3)]-beta-D-GlcNAc6S derivative + GDP + H(+) [RHEA:62004]
Member. Genes: Uggt1 (TURVEL_R01924, A0A7L3LTR8)
  N(4)-(alpha-D-Man-(1->2)-alpha-D-Man-(1->2)-alpha-D-Man-(1->3)-[alpha-D-Man-(1->2)-alpha-D-Man-(1->3)-[alpha-D-Man-(1->2)-alpha-D-Man-(1->6)]-alpha-D-Man-(1->6)]-beta-D-Man-(1->4)-beta-D-GlcNAc-(1->4)-beta-D-GlcNAc)-L-asparaginyl-[protein] (N-glucan mannose isomer 9A1,2,3B1,2,3) + UDP-alpha-D-glucose = N(4)-(alpha-D-Glc-(1->3)-alpha-D-Man-(1->2)-alpha-D-Man-(1->2)-alpha-D-Man-(1->3)-[alpha-D-Man-(1->2)-alpha-D-Man-(1->3)-[alpha-D-Man-(1->2)-alpha-D-Man-(1->6)]-alpha-D-Man-(1->6)]-beta-D-Man-(1->4)-beta-D-GlcNAc-(1->4)-beta-D-GlcNAc)-L-asparaginyl-[protein] + UDP + H(+) [RHEA:61304]
Member: peptide-O-fucosyltransferase (EC 2.4.1.221). Genes: Fut10 (TURVEL_R10457, A0A7L3LFI0), Fut11 (TURVEL_R02394, A0A7L3LIJ4)
  L-seryl-[protein] + GDP-beta-L-fucose = 3-O-(alpha-L-fucosyl)-L-seryl-[protein] + GDP + H(+) [RHEA:63644]
  L-threonyl-[protein] + GDP-beta-L-fucose = 3-O-(alpha-L-fucosyl)-L-threonyl-[protein] + GDP + H(+) [RHEA:70491]
Member: peptide-O-fucosyltransferase (EC 2.4.1.221). Genes: Pofut1 (TURVEL_R02637, A0A7L3M023)
  L-threonyl-[protein] + GDP-beta-L-fucose = 3-O-(alpha-L-fucosyl)-L-threonyl-[protein] + GDP + H(+) [RHEA:70491]
  L-seryl-[protein] + GDP-beta-L-fucose = 3-O-(alpha-L-fucosyl)-L-seryl-[protein] + GDP + H(+) [RHEA:63644]
Member: polyprenal reductase (EC 1.3.1.94); 3-oxo-5alpha-steroid 4-dehydrogenase (NADP(+)) (EC 1.3.1.22). Genes: Srd5a3 (TURVEL_R07598, A0A7L3L6Q3)
  a di-trans,poly-cis-dolichal + NADP(+) = a di-trans,poly-cis-polyprenal + NADPH + H(+) [RHEA:80727]
  a 3-oxo-5alpha-steroid + NADP(+) = a 3-oxo-Delta(4)-steroid + NADPH + H(+) [RHEA:54384]
  androst-4-ene-3,17-dione + NADPH + H(+) = 5alpha-androstan-3,17-dione + NADP(+) [RHEA:50816]
  17beta-hydroxy-5alpha-androstan-3-one + NADP(+) = testosterone + NADPH + H(+) [RHEA:50820]
Other members. Genes: Alg9 (TURVEL_R03551, A0A7L3L251), Rpn2 (TURVEL_R02820, A0A7L3L3R9), Dad1 (TURVEL_R00955, A0A7L3L502), Tusc3 (TURVEL_R12840, A0A7L3L510), Tmtc2 (TURVEL_R09275, A0A7L3L834), Dpm3 (TURVEL_R13494, A0A7L3L8U0), Dpm2 (TURVEL_R02030, A0A7L3LBD5), Galnt13 (TURVEL_R12196, A0A7L3LD57), Galnt4 (TURVEL_R13383, A0A7L3LE06), Galnt15 (TURVEL_R07267, A0A7L3LE52), Magt1 (TURVEL_R03405, A0A7L3LE74), Rpn1 (TURVEL_R03741, A0A7L3LEY5), Tmtc4 (TURVEL_R00912, A0A7L3LGF2), B4galt3_1 (TURVEL_R00189, A0A7L3LGZ1), Ogt (TURVEL_R05540, A0A7L3LL40), Ostc (TURVEL_R12755, A0A7L3LLY0), Galnt1 (TURVEL_R03270, A0A7L3LNL8), Alg8 (TURVEL_R03719, A0A7L3LQ13), Tmtc3 (TURVEL_R10311, A0A7L3LSG7), Pomt2 (TURVEL_R11051, A0A7L3LSN4), Ext1 (TURVEL_R08463, A0A7L3LTQ1), Ddost_0 (TURVEL_R12365, A0A7L3LYK6), Ddost_1 (TURVEL_R13849, A0A7L3M0L7)
